MapMan bin: Cell wall organisation > sporopollenin > biosynthesis > acyl-CoA synthetase (ACS5)
Species: Brassica napus
Database: MapMan bin assignment (PLAZA 5.0)
Identifier: 21.8.1.3
Parent bin: Cell wall organisation > sporopollenin > biosynthesis

Genes assigned to this bin (1):
- C09p15750
